RNA processing > RNA homeostasis > mRNA stress granule formation
Oryza sativa Japonica Group, MapMan bin assignment (MapMan store resource 541)

Identifier: 16.4.9
Parent bin: RNA processing > RNA homeostasis
Child terms with annotated genes: RNA processing > RNA homeostasis > mRNA stress granule formation > mRNA endoribonuclease (G3BP) (6); RNA processing > RNA homeostasis > mRNA stress granule formation > regulatory factor (TZF) (9); RNA processing > RNA homeostasis > mRNA stress granule formation > stress granule assembly factor (UBP1) (3); RNA processing > RNA homeostasis > mRNA stress granule formation > regulatory protein (UBA1/2) of UBP1 activity (3); RNA processing > RNA homeostasis > mRNA stress granule formation > regulatory factor (RBP45/47) (8); RNA processing > RNA homeostasis > mRNA stress granule formation > mRNA endoribonuclease (TSN) (2); RNA processing > RNA homeostasis > mRNA stress granule formation > regulatory protein (AN) (2)

RNA processing > RNA homeostasis > mRNA stress granule formation > mRNA endoribonuclease (G3BP) (6):
LOC4343835, LOC4335600, LOC4336371, LOC4333125, LOC4329411, LOC4328199

RNA processing > RNA homeostasis > mRNA stress granule formation > regulatory factor (TZF) (9):
LOC4327304, LOC4327885, LOC4333810, LOC4337692, LOC4338037, LOC4339379, LOC4343641, LOC4344226, LOC4352343

RNA processing > RNA homeostasis > mRNA stress granule formation > stress granule assembly factor (UBP1) (3):
LOC4343900, LOC4346063, LOC4350940

RNA processing > RNA homeostasis > mRNA stress granule formation > regulatory protein (UBA1/2) of UBP1 activity (3):
- LOC4326212 (UBP1-associated protein 2A)
- LOC4326641 (UBP1-associated protein 2C)
- LOC4337147 (UBP1-associated protein 2B)

RNA processing > RNA homeostasis > mRNA stress granule formation > regulatory factor (RBP45/47) (8):
LOC4335992 LOC4329718 LOC9270800 LOC4344847 LOC4337064 LOC4331788 LOC4333283 LOC4347299

RNA processing > RNA homeostasis > mRNA stress granule formation > mRNA endoribonuclease (TSN) (2):
LOC4329508, LOC9269825

RNA processing > RNA homeostasis > mRNA stress granule formation > regulatory protein (AN) (2):
- LOC4331469 (C-terminal binding protein AN)
- LOC4349220 (C-terminal binding protein AN)
